Biotin biosynthesis in Crystallibacter crystallopoietes

Class: Cofactor biosynthesis. Proteins placed by automatic annotation (unreviewed entries).

Sub-pathway: 7,8-diaminononanoate from 8-amino-7-oxononanoate (SAM route)
Step 1 of 1: adenosylmethionine--8-amino-7-oxononanoate transaminase (EC 2.6.1.62). Genes: bioA (SAMN04489742_1146, A0A1H1AY40)
  (8S)-8-amino-7-oxononanoate + S-adenosyl-L-methionine = S-adenosyl-4-methylsulfanyl-2-oxobutanoate + (7R,8S)-7,8-diammoniononanoate [RHEA:16861]

Sub-pathway: biotin from 7,8-diaminononanoate
Step 1 of 2: dethiobiotin synthase (EC 6.3.3.3). Genes: bioD (SAMN04489742_1149, A0A1H1AYB5)
  (7R,8S)-7,8-diammoniononanoate + CO2 + ATP = (4R,5S)-dethiobiotin + ADP + phosphate + 3 H(+) [RHEA:15805]
